A0A096MJP4
Organism: Rattus norvegicus (translated from human by orthology)
Identifier: A0A096MJP4

Regulation collected from pathway and interaction resources:
1. Csnk1e acts on A0A096MJP4 [NetworKIN, Wang; PMID 17570479]
2. A0A0G2JSI8 regulates transcription of A0A096MJP4 [HTRIdb; PMID 20610535]